Organism: Vitis vinifera
Source: GrapeCyc enzyme list, placed on PMN pathways by enzyme name (computationally predicted pathway/genome database)

Reactions in order:
1. H+ + teasterone + NADPH + dioxygen => 7-oxateasterone + NADP+ + H2O (EC 1.14.13)
   no enzyme is linked to this step in the database
2. 7-oxateasterone => 7-oxatyphasterol
   no enzyme is linked to this step in the database
3. H+ + typhasterol + NADPH + dioxygen => 7-oxatyphasterol + NADP+ + H2O (EC 1.14.13)
   no enzyme is linked to this step in the database
4. campesterol => campest-4-en-3β-ol (EC 5.3.3.1)
   no enzyme is linked to this step in the database
5. campest-4-en-3β-ol + NAD+ => campest-4-en-3-one + NADH + H+ (EC 1.1.1.357)
   no enzyme is linked to this step in the database
6. H+ + campest-4-en-3-one + dioxygen + NADPH => (22α)-hydroxy-campest-4-en-3-one + H2O + NADP+ (EC 1.14.13)
   enzyme: campest-4-en-3-one hydroxylase, encoded by Vitvi14g01657, Vitvi04g01278, Vitvi12g00767
7. H+ + campesterol + dioxygen + NADPH => (22α)-hydroxy-campesterol + H2O + NADP+ (EC 1.14.13)
   enzyme: campesterol,NADPH:oxygen oxidoreductase, encoded by Vitvi14g01657, Vitvi04g01278, Vitvi12g00767
8. (22α)-hydroxy-campesterol + an oxidized electron carrier => (22α)-hydroxy-campest-4-en-3-one + a reduced two electron carrier (EC 1.1.99)
   no enzyme is linked to this step in the database
9. H+ + (22α)-hydroxy-campest-4-en-3-one + NADPH => (22S,24R)-22-hydroxy-5α-ergostan-3-one + NADP+ (EC 1.3.1)
   no enzyme is linked to this step in the database
   follows step 6
10. H+ + campest-4-en-3-one + NADPH => (5α)-campestan-3-one + NADP+ (EC 1.3.1)
   no enzyme is linked to this step in the database
   follows step 5
11. H+ + (5α)-campestan-3-one + dioxygen + NADPH => (22S,24R)-22-hydroxy-5α-ergostan-3-one + H2O + NADP+ (EC 1.14.13)
   no enzyme is linked to this step in the database
12. (22S,24R)-22-hydroxy-5α-ergostan-3-one + a reduced two electron carrier => 6-deoxocathasterone + an oxidized electron carrier (EC 1.1)
   no enzyme is linked to this step in the database
   follows step 9
13. (5α)-campestan-3-one + a reduced two electron carrier => campestanol + an oxidized electron carrier (EC 1.1)
   no enzyme is linked to this step in the database
   follows step 10
14. H+ + campestanol + dioxygen + NADPH => 6-deoxocathasterone + H2O + NADP+ (EC 1.14.13)
   enzyme: campestanol hydroxylase, encoded by Vitvi14g01657, Vitvi04g01278, Vitvi12g00767
15. 6-deoxocathasterone + dioxygen + a reduced two electron carrier => 6-deoxoteasterone + H2O + an oxidized electron carrier (EC 1.14.99)
   enzyme: 6-deoxocathasterone hydroxylase, encoded by Vitvi13g00033
   follows step 12
16. 6-deoxoteasterone + an oxidized electron carrier => 3-dehydro-6-deoxoteasterone + a reduced two electron carrier (EC 1.1)
   no enzyme is linked to this step in the database
17. (22S,24R)-22-hydroxy-5α-ergostan-3-one + dioxygen + NADPH + H+ => 3-dehydro-6-deoxoteasterone + NADP+ + H2O (EC 1.14.13.112)
   enzyme: (22S)-22-hydroxy-5alpha-campestan-3-one C-23 hydroxylase, encoded by Vitvi09g00172, Vitvi04g01385
   follows step 9
18. H+ + (22α)-hydroxy-campest-4-en-3-one + NADPH + dioxygen => (22R,23R)-22,23-dihydroxy-campest-4-en-3-one + NADP+ + H2O (EC 1.14.13)
   enzyme: (22S)-22-hydroxy-campest-4-en-3-one C-23 hydroxylase, encoded by Vitvi09g00172, Vitvi04g01385
   follows step 8
19. H+ + (22α)-hydroxy-campesterol + NADPH + dioxygen => (22R,23R)-22,23-dihydroxycampesterol + NADP+ + H2O (EC 1.14.13)
   enzyme: (22S)-22-hydroxy-campesterol C-23 hydroxylase, encoded by Vitvi09g00172, Vitvi04g01385
   follows step 7
20. (22R,23R)-22,23-dihydroxycampesterol + an oxidized electron carrier => (22R,23R)-22,23-dihydroxy-campest-4-en-3-one + a reduced two electron carrier (EC 1.1.99)
   no enzyme is linked to this step in the database
21. (22R,23R)-22,23-dihydroxy-campest-4-en-3-one + a reduced two electron carrier => 3-dehydro-6-deoxoteasterone + an oxidized electron carrier (EC 1.1)
   no enzyme is linked to this step in the database
   follows step 18
22. 3-dehydro-6-deoxoteasterone + a reduced two electron carrier => 6-deoxotyphasterol + an oxidized electron carrier (EC 1.1)
   no enzyme is linked to this step in the database
   follows step 17, 16
23. a reduced two electron carrier + (22S,24R)-22-hydroxy-5α-ergostan-3-one => 3-epi-6-deoxocathasterone + an oxidized electron carrier (EC 1.1.99)
   no enzyme is linked to this step in the database
   follows step 9
24. H+ + 3-epi-6-deoxocathasterone + NADPH + dioxygen => 6-deoxotyphasterol + NADP+ + H2O (EC 1.14.13)
   enzyme: 3-epi-6-deoxocathasterone C-23 hydroxylase, encoded by Vitvi09g00172, Vitvi04g01385

Genes (6): Vitvi14g01657, Vitvi04g01278, Vitvi12g00767, Vitvi13g00033, Vitvi09g00172, Vitvi04g01385

This is the pathway superpathway of C28 brassinosteroid biosynthesis

Identifier: PWY-6544
Sub-pathways: brassinosteroid biosynthesis II
Evidence in the reference record: experimental
References: PMID 17138693, 12529536

Summary (from the reference record of this pathway):
Brassinosteroids (BRs) are steroidal hormones that regulate the growth and development of plants. The most abundant and widely occurring BRs are C28 steroids, and among them, brassinolide (BL) is the most biologically active one. The biosynthesis pathway of BL was initially elucidated by extensive metabolic studies which suggested parallel-branched pathways, namely the early and late C-6 oxidation pathways (brassinosteroid biosynthesis I). In all plant species examined to date, the 6-deoxo intermediates are predominant indicating that the late C-6 oxidation branch is the main route. Following the identification and biochemical characterization of CYP P450s involved in BR biosynthesis, an early C-22 oxidation branch (brassinosteroid biosynthesis II) was proposed which was indicated to be the dominant route leading to BL biosynthesis. More recently, a new shortcut via C-23 hydroxylation following C-22 oxidation was demonstrated (brassinosteroid biosynthesis II). Additional modifications (for example, lactonization) of the intermediates have also been reported [PMID 18685225]. The BL biosynthesis pathway may be best represented as a grid where substantial interconnections between the different proposed routes exist [PMID 17138693, 12529536].
